Organism: Spirodela polyrhiza
Source: MapMan bin assignment (MapMan store resource 545)

Genes assigned to this bin (14):
spipo10g0040900, spipo16g0030000, spipo22g0003800, spipo6g0070700, spipo21g0006800, spipo3g0086300, spipo11g0038400, spipo25g0016700, spipo16g0029900, spipo25g0016600, spipo9g0008000, spipo11g0038300, spipo10g0046900, spipo10g0045400

MapMan bin: Enzyme classification > EC_4 lyases > EC_4.3 carbon-nitrogen lyase
Identifier: 50.4.3
Parent bin: Enzyme classification > EC_4 lyases
